Pyridoxine 5'-phosphate biosynthesis in Pandoraea morbifera

Class: Cofactor biosynthesis. Proteins placed by automatic annotation (unreviewed entries).

Sub-pathway: pyridoxine 5'-phosphate from D-erythrose 4-phosphate
Step 3 of 5: phosphoserine transaminase (EC 2.6.1.52). Genes: serC (PMO31116_02892, A0A5E4W0W5)
  O-phospho-L-serine + 2-oxoglutarate = 3-phosphooxypyruvate + L-glutamate [RHEA:14329]
  4-(phosphooxy)-L-threonine + 2-oxoglutarate = (R)-3-hydroxy-2-oxo-4-phosphooxybutanoate + L-glutamate [RHEA:16573]
Step 4 of 5: 4-hydroxythreonine-4-phosphate dehydrogenase (EC 1.1.1.262). Genes: pdxA (PMO31116_01881, A0A5E4UE43)
  4-(phosphooxy)-L-threonine + NAD(+) = 3-amino-2-oxopropyl phosphate + CO2 + NADH [RHEA:32275]
Step 5 of 5: pyridoxine 5'-phosphate synthase (EC 2.6.99.2). Genes: pdxJ (PMO31116_01655, A0A5E4TWC8)
  3-amino-2-oxopropyl phosphate + 1-deoxy-D-xylulose 5-phosphate = pyridoxine 5'-phosphate + phosphate + 2 H2O + H(+) [RHEA:15265]
